L-phenylalanine degradation in Vibrio toranzoniae

Class: Amino-acid degradation. Proteins placed by automatic annotation (unreviewed entries).

Sub-pathway: acetoacetate and fumarate from L-phenylalanine
Step 1 of 6: phenylalanine 4-monooxygenase (EC 1.14.16.1). Genes: phhA (APQ14_14640, A0A109D637)
  (6R)-L-erythro-5,6,7,8-tetrahydrobiopterin + L-phenylalanine + O2 = (4aS,6R)-4a-hydroxy-L-erythro-5,6,7,8-tetrahydrobiopterin + L-tyrosine [RHEA:20273]
